RNA processing > pre-mRNA splicing > spliceosome-associated non-snRNP factor activities > splicing factor (RS31/40/41)
Oryza sativa ssp. japonica, MapMan bin assignment (PLAZA 5.0)

Identifier: 16.2.6.3
Parent bin: RNA processing > pre-mRNA splicing > spliceosome-associated non-snRNP factor activities

Genes assigned to this bin (2):
- LOC4328133 (serine/arginine-rich splicing factor RS41)
- LOC4334964 (serine/arginine-rich splicing factor RS31)
